# MYB56 targets

Organism: Arabidopsis thaliana
Source: PlantRegMap
Method: promoter motif matches that lie in conserved elements or pass the FunTFBS conservation filter

Targets with a functional binding site (FunTFBS) (5):
AGD2, AT5G47510, AT3G22100, AT2G25737, DAZ3

Targets with a motif in a conserved element (27):
AT5G40790, AT3G51720, AT1G05920, AT3G05610, AT4G39970, DFD, BEN1, AT1G21065, ndhK, KLCR1, AT5G08300, TPX2, GSTL2, MAKR6, ARR11, CIPK18, PMT6, AT4G32860, ABCC1, AT3G05990, AT5G60310, psbM, EDL2, AT1G66250, PDLP2,
GH9B14, AT3G48420

Transcription factor gene: AT5G17800
Family: MYB
Product: myb domain protein 56
